# Coenzyme metabolism > tetrapyrrol biosynthesis > 5-aminolevulinic acid formation > glutamyl-tRNA reductase regulation > regulatory factor (GluTRBP)

Organism: Punica granatum
Source: MapMan bin assignment (PLAZA 5.0)

Genes assigned to this bin (1):
- PGR102G1295

Identifier: 7.12.1.3.2
Parent bin: Coenzyme metabolism > tetrapyrrol biosynthesis > 5-aminolevulinic acid formation > glutamyl-tRNA reductase regulation
